Gluconeogenesis in Nitratireductor OM-1

Genome GCF_003296175.1 (Alphaproteobacteria); 3 of 6 orthologous groups present.

- PpsA, Phosphoenolpyruvate synthase/pyruvate phosphate dikinase (COG0574; EC 2.7.9.1;EC 2.7.9.2): DEJ54_RS00035 (WP_162742182.1, 663 aa), DEJ54_RS10685 (WP_113154552.1, 891 aa)
- PckA, Phosphoenolpyruvate carboxykinase, ATP-dependent (COG1866; EC 4.1.1.49): DEJ54_RS05275 (WP_113153644.1, 536 aa)
- SuhB, Archaeal fructose-1,6-bisphosphatase (COG0483; EC 3.1.3.11): DEJ54_RS01115 (WP_113152942.1, 256 aa), DEJ54_RS02905 (WP_113153244.1, 267 aa), DEJ54_RS09005 (WP_113154266.1, 280 aa), DEJ54_RS09445 (WP_113154337.1, 267 aa)
Not found in this genome: PckG (COG1274), Fbp (COG0158), FbpC (COG3855)
